Organism: Kwoniella heveanensis BCC8398. Proteins placed by automatic annotation (unreviewed entries).

Member: tRNA carboxymethyluridine synthase (EC 2.3.1.311). Genes: I316_02207 (A0A1B9GZ91)
  uridine(34) in tRNA + acetyl-CoA + S-adenosyl-L-methionine + H2O = 5-(carboxymethyl)uridine(34) in tRNA + 5'-deoxyadenosine + L-methionine + CoA + 2 H(+) [RHEA:61020]
Other members. Genes: I316_07688 (A0A1B9GHV6), URM1 (I316_07671, A0A1B9GI69), NCS2 (I316_06520, A0A1B9GLG4), I316_02574 (A0A1B9GWW8), I316_02067 (A0A1B9GYW4), I316_02174 (A0A1B9GZ60), I316_01856 (A0A1B9H033), NCS6 (I316_00093, A0A1B9H3M7)

Pathway: 5-methoxycarbonylmethyl-2-thiouridine-tRNA biosynthesis (trna modification) in Kwoniella heveanensis BCC8398.
